phytyl diphosphate biosynthesis in Qaidamihabitans albus
Subsystem of 2795733.3 (emmamglass/ProbioticsAndWomensHealth), a genome-scale metabolic model of Qaidamihabitans albus. It holds 3 reactions and 2 genes.
The model file names no subsystems; reactions are grouped by the subsystem or pathway that their identifiers have in BiGG, VMH, KEGG or MetaCyc, so a group may be only a fragment of its pathway.
Gene identifiers with a prefix, such as beb:AEM42_07610, appear to be sequence matches in KEGG and can belong to other species.

- NADPH + H+ + Geranylgeranyl diphosphate <-> Dihydrogeranylgeranyl diphosphate + NADP in the cytosol. RXN-7658 (EC 1.3.1.-), encoded by beb:AEM42_07610 or alv:Alvin_2646.
- NADPH + H+ + Dihydrogeranylgeranyl diphosphate <-> NADP + Tetrahydrogeranylgeranyl diphosphate in the cytosol. RXN-7659 (EC 1.3.1.-), encoded by beb:AEM42_07610 or alv:Alvin_2646.
- Tetrahydrogeranylgeranyl diphosphate + NADPH + H+ <-> Phytyl diphosphate + NADP in the cytosol. RXN-7660 (EC 1.3.1.-), encoded by beb:AEM42_07610 or alv:Alvin_2646.

Genes: beb:AEM42_07610, alv:Alvin_2646